CMP-3-deoxy-D-manno-octulosonate biosynthesis in Tenacibaculum piscium

Class: Nucleotide-sugar biosynthesis. Proteins placed by automatic annotation (unreviewed entries).

Sub-pathway: CMP-3-deoxy-D-manno-octulosonate from 3-deoxy-D-manno-octulosonate and CTP
Step 1 of 1: 3-deoxy-manno-octulosonate cytidylyltransferase (EC 2.7.7.38). Genes: kdsB (TNO020_180121, A0A2H1YF01)
  3-deoxy-alpha-D-manno-oct-2-ulosonate + CTP = CMP-3-deoxy-beta-D-manno-octulosonate + diphosphate [RHEA:23448]
